Oxalate degradation in Nonomuraea muscovyensis

Class: Metabolic intermediate degradation. Proteins placed by automatic annotation (unreviewed entries).

Sub-pathway: CO(2) and formate from oxalate
Step 1 of 2: formyl-CoA transferase (EC 2.8.3.16). Genes: frc (FHU36_008727, A0A7X0F3E7)
  formyl-CoA + oxalate = oxalyl-CoA + formate [RHEA:16545]
